# GSK3B
Organism: Homo sapiens

Predicted complexes listed under this subunit:
- GSK3A, GSK3B, FRAT1 [hu.MAP]
- AXIN1, GSK3A, GSK3B, FRAT1 [hu.MAP]
- GSK3B, PTPN11, FZD1 [Havugimana2012]
- OGT, TRAK2, GSK3B, RHOT1, TRAK1 [hu.MAP2]
- AXIN1, GSK3A, GSK3B, FRAT1, GSKIP, AXIN2 [hu.MAP3]
- AXIN1, FRAT2, GSK3A, GSK3B, FRAT1, RILPL2, GSKIP, AXIN2 [hu.MAP3]
- HSPB1, GSK3B, CRY1, CRY2, GSKIP, TIMELESS [Compleat, NetworkBlast]
- HSPB1, GSK3A, GSK3B, CRY2, GSKIP, TIMELESS [Compleat, NetworkBlast]
- AXIN1, FRAT2, GSK3A, GSK3B, RCAN1, FRAT1, RILPL2, CATSPER2, GSKIP, AXIN2 [hu.MAP3]
- AXIN1, TRAK2, ALDH9A1, GSK3A, GSK3B, RHOT1, FRAT1, EFHD2, CARD19, TRAK1, SAMHD1 [hu.MAP2]
- SEPTIN4, NEB, GSK3B, NAP1L1, SEPTIN6, SEPTIN2, SEPTIN7, TSSK4, SEPTIN14, SEPTIN1, SEPTIN11, SEPTIN9 [Compleat, NetworkBlast]